A KEGG organism pathway
Organism: Oryza sativa japonica (Japanese rice) (Eukaryotes > Plants > Monocots > Grass family)
The steps and any description are KEGG's general ones. This genome's genes are matched to them by orthology.

[Reactions]
* 1-Phosphatidyl-D-myo-inositol => (GlcNAc)1 (Ino-P)1. UDP-N-acetyl-D-glucosamine + 1-Phosphatidyl-D-myo-inositol <=> UDP + G00143 (R05916, EC 2.4.1.198). Catalysed by phosphatidylinositol N-acetylglucosaminyltransferase subunit A: 9268920; phosphatidylinositol N-acetylglucosaminyltransferase subunit C: 4330019.

[Compounds on the reference map, across all species]
Palmitoyl-CoA; Hexadecanoic acid; Ethanolamine phosphate; Phosphatidylethanolamine; Stearoyl-CoA; 1-Phosphatidyl-D-myo-inositol; Cerotoyl-CoA; C22963; C22964; C22965; C22966; C22967; C22968; C22970; C22971; C22972; (GlcN)1 (Ino(acyl)-P)1 (Man)4 (EtN)1 (P)1; (GlcN)1 (Ino(acyl)-P)1 (Man)4 (EtN)2 (P)2; (GlcN)1 (Ino(acyl)-P)1 (Man)4 (EtN)3 (P)3 (protein)1; (GlcNAc)1 (Ino-P)1; (GlcN)1 (Ino-P)1; (GlcN)1 (Ino(acyl)-P)1; (GlcN)1 (Ino(acyl)-P)1 (Man)1; (GlcN)1 (Ino(acyl)-P)1 (Man)2 (EtN)1 (P)1; (GlcN)1 (Ino(acyl)-P)1 (Man)3 (EtN)1 (P)1; (GlcN)1 (Ino(acyl)-P)1 (Man)4 (EtN)3 (P)3; UDP-N-acetyl-D-glucosamine; Dolichyl phosphate D-mannose; 6-(alpha-D-glucosaminyl)-1D-myo-inositol; (GlcN)1 (Ino(acyl)-P)1 (Man)3 (EtN)2 (P)2; (GlcN)1 (Man)3 (EtN)2 (P)2 (protein)1 (Ino-P)1; (GlcN)1 (Ino(acyl)-P)1 (Man)2; (GlcN)1 (Ino(acyl)-P)1 (Man)3 (EtN)3 (P)3 (protein)1; (GlcN)1 (Man)3 (EtN)3 (P)3 (protein)1 (Ino-P)1; (GlcN)1 (Ino(acyl)-P)1 (Man)3 (EtN)3 (P)3; (GalNAc)1 (GlcN)1 (Man)3 (EtN)2 (P)2 (protein)1 (Ino-P)1; (Gal)1 (GalNAc)1 (GlcN)1 (Man)3 (EtN)2 (P)2 (protein)1 (Ino-P)1; (Gal)1 (GalNAc)1 (GlcN)1 (Man)3 (Neu5Ac)1 (EtN)2 (P)2 (protein)1 (Ino-P)1; (GlcN)1 (Man)4 (EtN)3 (P)3 (protein)1 (Ino-P)1; (GlcN)1 (Man)4 (EtN)3 (P)3 (protein)1 (Cer)1 (Ino-P)1; (GlcN)1 (Man)4 (EtN)2 (P)2 (protein)1 (Cer)1 (Ino-P)1; (GlcN)1 (Man)4 (EtN)1 (P)1 (protein)1 (Cer)1 (Ino-P)1; (GlcN)1 (Man)5 (EtN)1 (P)1 (protein)1 (Cer)1 (Ino-P)1; (GlcN)1 (Man)4 (EtN)2 (P)2 (protein)1 (Ino-P)1; (GlcN)1 (Man)4 (EtN)1 (P)1 (protein)1 (Ino-P)1

The pathway described above: Glycosylphosphatidylinositol (GPI)-anchor biosynthesis - Oryza sativa japonica (Japanese rice)
KEGG pathway osa00563
Class: Metabolism > Glycan biosynthesis and metabolism

Cell surface proteins can be attached to the cell membrane via the glycolipid structure called glycosylphosphatidylinositol (GPI) anchor. Hundreds of GPI-anchored proteins have been identified in many eukaryotes ranging from protozoa and fungi to mammals. All protein-linked GPI anchors share a common core structure, characterized by the substructure Man (a1-4) GlcN (a1-6) myo-inositol-1P-lipid. Biosynthesis of GPI anchors proceeds in three stages: (i) preassembly of a GPI precursor in the ER membrane, (ii) attachment of the GPI to the C-terminus of a newly synthesized protein in the lumen of the ER, and (iii) lipid remodeling and/or carbohydrate side-chain modifications in the ER and the Golgi. Defects of GPI anchor biosynthesis gene result in a genetic disorder, paroxysmal nocturnal hemoglobinuria.

[Related pathways]
* N-Glycan biosynthesis; Glycerophospholipid metabolism

[References]
* Eisenhaber B et al. Enzymes and auxiliary factors for GPI lipid anchor biosynthesis and post-translational transfer to proteins. Bioessays 25:367-85 (2003) doi:10.1002/bies.10254
* Kinoshita T and Inoue N. Dissecting and manipulating the pathway for glycosylphos-phatidylinositol-anchor biosynthesis. Curr Opin Chem Biol 4:632-8 (2000) doi:10.1016/S1367-5931(00)00151-4
* Fankhauser C et al. Structures of glycosylphosphatidylinositol membrane anchors from Saccharomyces cerevisiae. J Biol Chem 268:26365-74 (1993) PMID:8253761
* Murakami Y et al. PIG-W is critical for inositol acylation but not for flipping of glycosylphosphatidylinositol-anchor. Mol Biol Cell 14:4285-95 (2003) doi:10.1091/mbc.E03-03-0193
* Benachour A et al. Deletion of GPI7, a yeast gene required for addition of a side chain to the glycosylphosphatidylinositol (GPI) core structure, affects GPI protein transport, remodeling, and cell wall integrity. J Biol Chem 274:15251-61 (1999) doi:10.1074/jbc.274.21.15251
* Tanaka S et al. Inositol deacylation of glycosylphosphatidylinositol-anchored proteins is mediated by mammalian PGAP1 and yeast Bst1p. J Biol Chem 279:14256-63 (2004) doi:10.1074/jbc.M313755200
* Hong Y et al. Human PIG-U and yeast Cdc91p are the fifth subunit of GPI transamidase that attaches GPI-anchors to proteins. Mol Biol Cell 14:1780-9 (2003) doi:10.1091/mbc.E02-12-0794
* Tanaka S et al. [Biosynthesis of GPI-anchored proteins] Tanpakushitsu Kakusan Koso 48:990-6 (2003)
* Kang JY et al. PIG-V involved in transferring the second mannose in glycosylphosphatidylinositol. J Biol Chem 280:9489-97 (2005) doi:10.1074/jbc.M413867200
* Ashida H et al. Mammalian PIG-X and yeast Pbn1p are the essential components of glycosylphosphatidylinositol-mannosyltransferase I. Mol Biol Cell 16:1439-48 (2005) doi:10.1091/mbc.E04-09-0802
* Fujita M. [Biosynthesis and remodeling of GPI-anchored proteins]. Seikagaku 85:985-95 (2013)
* Kinoshita T. [Biochemistry of glycosylphosphatidylinositol (GPI) anchored proteins]. Seikagaku 86:626-36 (2014)
* Fujita M et al. GPI glycan remodeling by PGAP5 regulates transport of GPI-anchored proteins from the ER to the Golgi. Cell 139:352-65 (2009) doi:10.1016/j.cell.2009.08.040
* Kinoshita T and Fujita M. Biosynthesis of GPI-anchored proteins: special emphasis on GPI lipid remodeling. J Lipid Res 57:6-24 (2016) doi:10.1194/jlr.R063313
* Yang G and Banfield DK. Cdc1p is a Golgi-localized glycosylphosphatidylinositol-anchored protein  remodelase. Mol Biol Cell 31:2883-2891 (2020) doi:10.1091/mbc.E20-08-0539
* Kinoshita T. Biosynthesis and biology of mammalian GPI-anchored proteins. Open Biol 10:190290 (2020) doi:10.1098/rsob.190290
